L-histidine biosynthesis in Paracoccus lutimaris

Class: Amino-acid biosynthesis. Proteins placed by automatic annotation (unreviewed entries).

Sub-pathway: L-histidine from 5-phospho-alpha-D-ribose 1-diphosphate
Step 1 of 9: ATP phosphoribosyltransferase (EC 2.4.2.17). Genes: DFP89_101473 (A0A368Z9A3)
  1-(5-phospho-beta-D-ribosyl)-ATP + diphosphate = 5-phospho-alpha-D-ribose 1-diphosphate + ATP [RHEA:18473]
Step 2 of 9: phosphoribosyl-ATP diphosphatase (EC 3.6.1.31). Genes: hisE (DFP89_101425, A0A368ZBV5)
  1-(5-phospho-beta-D-ribosyl)-ATP + H2O = 1-(5-phospho-beta-D-ribosyl)-5'-AMP + diphosphate + H(+) [RHEA:22828]
Step 3 of 9: phosphoribosyl-AMP cyclohydrolase (EC 3.5.4.19); phosphoribosyl-ATP diphosphatase (EC 3.6.1.31). Genes: hisI (DFP89_110128, A0A368YW16)
  1-(5-phospho-beta-D-ribosyl)-5'-AMP + H2O = 1-(5-phospho-beta-D-ribosyl)-5-[(5-phospho-beta-D-ribosylamino)methylideneamino]imidazole-4-carboxamide [RHEA:20049]
  1-(5-phospho-beta-D-ribosyl)-ATP + H2O = 1-(5-phospho-beta-D-ribosyl)-5'-AMP + diphosphate + H(+) [RHEA:22828]
Step 4 of 9: 1-(5-phosphoribosyl)-5-[(5-phosphoribosylamino)methylideneamino]imidazole-4-carboxamide isomerase (EC 5.3.1.16). Genes: hisA (DFP89_101423, A0A368ZEQ3)
  1-(5-phospho-beta-D-ribosyl)-5-[(5-phospho-beta-D-ribosylamino)methylideneamino]imidazole-4-carboxamide = 5-[(5-phospho-1-deoxy-D-ribulos-1-ylimino)methylamino]-1-(5-phospho-beta-D-ribosyl)imidazole-4-carboxamide [RHEA:15469]
Step 5 of 9: imidazole glycerol-phosphate synthase (EC 4.3.2.10). Genes: hisF (DFP89_101424, A0A368Z948)
  5-[(5-phospho-1-deoxy-D-ribulos-1-ylimino)methylamino]-1-(5-phospho-beta-D-ribosyl)imidazole-4-carboxamide + L-glutamine = D-erythro-1-(imidazol-4-yl)glycerol 3-phosphate + 5-amino-1-(5-phospho-beta-D-ribosyl)imidazole-4-carboxamide + L-glutamate + H(+) [RHEA:24793]
Step 5 of 9: imidazole glycerol-phosphate synthase (EC 4.3.2.10); glutaminase (EC 3.5.1.2). Genes: hisH (DFP89_101421, A0A368Z952)
  5-[(5-phospho-1-deoxy-D-ribulos-1-ylimino)methylamino]-1-(5-phospho-beta-D-ribosyl)imidazole-4-carboxamide + L-glutamine = D-erythro-1-(imidazol-4-yl)glycerol 3-phosphate + 5-amino-1-(5-phospho-beta-D-ribosyl)imidazole-4-carboxamide + L-glutamate + H(+) [RHEA:24793]
  L-glutamine + H2O = L-glutamate + NH4(+) [RHEA:15889]
Step 6 of 9: imidazoleglycerol-phosphate dehydratase (EC 4.2.1.19). Genes: hisB (DFP89_101420, A0A368Z9A8)
  D-erythro-1-(imidazol-4-yl)glycerol 3-phosphate = 3-(imidazol-4-yl)-2-oxopropyl phosphate + H2O [RHEA:11040]
Step 7 of 9: histidinol-phosphate transaminase (EC 2.6.1.9). Genes: hisC (DFP89_11545, A0A368YMB5)
  L-histidinol phosphate + 2-oxoglutarate = 3-(imidazol-4-yl)-2-oxopropyl phosphate + L-glutamate [RHEA:23744]
Step 9 of 9: histidinol dehydrogenase (EC 1.1.1.23). Genes: hisD (DFP89_10164, A0A368Z8B0)
  L-histidinol + 2 NAD(+) + H2O = L-histidine + 2 NADH + 3 H(+) [RHEA:20641]
